One subsystem of EMBL GEMs Nocardiopsis trehalosi NBRC 14201, a genome-scale metabolic model of Nocardiopsis trehalosi NBRC 14201: 18 reactions and 15 genes.
The model file names no subsystems; reactions are grouped by the subsystem or pathway that their identifiers have in BiGG, VMH, KEGG or MetaCyc, so a group may be only a fragment of its pathway.

reaction | equation | compartment | EC | gene rule | PMID
Homoserine O trans acetylase | Acetyl-CoA + L-Homoserine ⇌ CoA + O Acetyl L homoserine | cytosol | 2.3.1.31 | WP_084468809.1 | -
O acetylhomoserine  thiol  lyase | Hydrogen sulfide + O Acetyl L homoserine → Acetate + H+ + L-Homocysteine | cytosol | 2.5.1.49 | WP_067970335.1 or WP_084468809.1 | -
Adenosylhomocysteinase | S-Adenosyl-L-homocysteine + H2O ⇌ Adenosine + L-Homocysteine | cytosol | 3.3.1.1 | WP_067963400.1 or WP_067963402.1 or WP_067969344.1 | -
Cystathionine beta synthase | L-Homocysteine + L-Serine → L-Cystathionine + H2O | cytosol | 4.2.1.22 | WP_067970681.1 | -
Cystathionine g lyase | L-Cystathionine + H2O → 2-Oxobutanoate + L-Cysteine + Ammonium | cytosol | 4.4.1.1 | WP_067970335.1 | -
Cystathionine b-lyase | L-Cystathionine + H2O → L-Homocysteine + Ammonium + Pyruvate | cytosol | 4.4.1.8 | WP_067970335.1 | -
Homocysteine S-methyltransferase | S-Adenosyl-L-methionine + L-Homocysteine → S-Adenosyl-L-homocysteine + H+ + L-Methionine | cytosol | 2.1.1.10 | WP_067963247.1 or WP_067965354.1 | -
Cytosine 5 methyltransferase | S-Adenosyl-L-methionine + Cytosine ⇌ S-Adenosyl-L-homocysteine + H+ + 5-Methylcytosine | cytosol | 2.1.1.37 | - | -
Methionine adenosyltransferase | ATP + H2O + L-Methionine → S-Adenosyl-L-methionine + Phosphate + Diphosphate | cytosol | 2.5.1.6 | WP_067966201.1 | -
Methionine g lyase | H2O + L-Methionine → 2-Oxobutanoate + Ammonium + Methanethiol | cytosol | 4.4.1.11 | WP_067970335.1 or WP_084468809.1 | -
Methionine oxidation (spontaneous) | Hydrogen peroxide + L-Methionine → H2O + L-Methionine Sulfoxide | cytosol | - | none (spontaneous) | -
L-methionine-S-oxide reductase | L-Methionine Sulfoxide + Reduced thioredoxin → H2O + L-Methionine + Oxidized thioredoxin | cytosol | 1.8.4.14 | (WP_067969821.1 and WP_067971616.1) or (WP_067969821.1 and WP_067973960.1) or (WP_067969821.1 and WP_067975182.1) | -
Methionine oxidation 2 (spontaneous) | Hydrogen peroxide + L-Methionine → H2O + L-methionine-R-sulfoxide | cytosol | - | none (spontaneous) | -
L-methionine-R-sulfoxide reductase | L-methionine-R-sulfoxide + Reduced thioredoxin → H2O + L-Methionine + Oxidized thioredoxin | cytosol | 1.8.4.14 | WP_067968760.1 | -
Methionine synthase | 5-Methyltetrahydrofolate + L-Homocysteine → H+ + L-Methionine + 5,6,7,8-Tetrahydrofolate | cytosol | 2.1.1.13 | WP_084469162.1 | -
Homoserine O-succinyltransferase | L-Homoserine + Succinyl-CoA → CoA + O-Succinyl-L-homoserine | cytosol | 2.3.1.46 | - | -
O-succinylhomoserine lyase (H2S) | Hydrogen sulfide + O-Succinyl-L-homoserine → H+ + L-Homocysteine + Succinate | cytosol | 2.5.1.48 | WP_084468809.1 | -
O succinylhomoserine lyase  elimination   reversible | H2O + O-Succinyl-L-homoserine → 2-Oxobutanoate + H+ + Ammonium + Succinate | cytosol | 4.2.99.9 | WP_067970335.1 | -

Subsystem: Methionine Metabolism